Lipid A biosynthesis in Halosegnis sp. DT85

Genome GCF_029338355.1 (Euryarchaeota); 1 of 9 orthologous groups present.

- LpxD, UDP-3-O-[3-hydroxymyristoyl] glucosamine N-acyltransferase (COG1044; EC 2.3.1.191): P2T37_RS12455 (WP_276234277.1, 280 aa)
Not found in this genome: LpxA (COG1043), LpxC (COG0774), LpxB (COG0763), LpxK (COG1663), KdsA (COG2877), KdsB (COG1212), KdtA (COG1519), LpxP (COG1560)
